MapMan bin: RNA processing > pre-RNA group-I/-II intron splicing > other RNA splicing factor activities
Species: Solanum tuberosum
Database: MapMan bin assignment (Mercator4 v7, UniTato)
Identifier: 15.2.5
Parent bin: RNA processing > pre-RNA group-I/-II intron splicing
Child terms with annotated genes: RNA processing > pre-RNA group-I/-II intron splicing > other RNA splicing factor activities > RNA splicing factor *(HPE1) (1); RNA processing > pre-RNA group-I/-II intron splicing > other RNA splicing factor activities > RNA splicing factor *(cPTH ) (1); 15 > 2 > 5 > 3 (1); RNA processing > pre-RNA group-I/-II intron splicing > other RNA splicing factor activities > RNA splicing factor *(APO) (5); 15 > 2 > 5 > 5 (1); RNA processing > pre-RNA group-I/-II intron splicing > other RNA splicing factor activities > RNA splicing factor *(U18-L1) (1)

RNA processing > pre-RNA group-I/-II intron splicing > other RNA splicing factor activities > RNA splicing factor *(HPE1) (1):
- Soltu.DM.05G007710

RNA processing > pre-RNA group-I/-II intron splicing > other RNA splicing factor activities > RNA splicing factor *(cPTH ) (1):
- Soltu.DM.12G012380

15 > 2 > 5 > 3 (1):
- Soltu.DM.05G005110

RNA processing > pre-RNA group-I/-II intron splicing > other RNA splicing factor activities > RNA splicing factor *(APO) (5):
- Soltu.DM.04G035030
- Soltu.DM.07G000610
- Soltu.DM.08G026900
- Soltu.DM.09G003760
- Soltu.DM.12G013210

15 > 2 > 5 > 5 (1):
- Soltu.DM.02G028290

RNA processing > pre-RNA group-I/-II intron splicing > other RNA splicing factor activities > RNA splicing factor *(U18-L1) (1):
Soltu.DM.03G000220
